# Epithelial cell signaling in Helicobacter pylori infection - Ovis aries (sheep)
KEGG pathway oas05120
Organism: Ovis aries (sheep) (Eukaryotes > Animals > Mammals > Artiodactyla)
Projected from a reference pathway through KEGG orthologs, so not all of it need apply to this organism.
Class: Human Diseases > Infectious disease: bacterial

Two major virulence factors of H. pylori are the vacuolating cytotoxin (VacA) and the cag type-IV secretion system (T4SS) and its translocated effector protein, cytotoxin-associated antigen A (CagA). VacA binds to lipid rafts and glycosylphosphatidylinositol-anchored proteins (GPI-APs) of the target cell membrane. After insertion into the plasma membrane, VacA channels are endocytosed and eventually reach late endosomal compartments, increasing their permeability to anions with enhancement of the electrogenic vacuolar ATPase (v-ATPase) proton pump. In the presence of weak bases, osmotically active acidotropic ions will accumulate in the endosomes. This leads to water influx and vesicle swelling, an essential step in vacuole formation. In addition, it is reported that the VacA cleavage product binds to the tyrosine phosphatase receptor zeta (Ptprz) on epithelial cells and the induced signaling leads to the phosphorylation of the G protein-coupled receptor kinase-interactor 1 (Git1) and induces ulcerogenesis in mice. The other virulence factor cag T4SS mediates the translocation of the effector protein CagA, which is subsequently phosphorylated by a Src kinase. Phosphorylated CagA interacts with the protein tyrosine phosphatase SHP-2, thus stimulating its phosphatase activity. Activated SHP-2 is able to induce MAPK signalling through Ras/Raf-dependent and -independent mechanisms. Deregulation of this pathway by CagA may lead to abnormal proliferation and movement of gastric epithelial cells.

[Interactions and regulation (reference wiring, genes placed by orthology)]
  F11R group (F11R, JAM2, JAM3, IGSF5) binds TJP1.
  ADAM17 activates HBEGF.
  HBEGF activates EGFR.
  CXCL8 activates CXCR2/101108811 [CXCR1].
  CXCR2/101108811 [CXCR1] acts indirectly on ADAM10.
  ADAM10 activates HBEGF.
  CSK inhibits SRC/LYN.
  PAK1 activates MAP3K14.
  PAK1 acts indirectly on MAP2K4 (phosphorylation).
  MAP3K14 activates the complex of CHUK + IKBKG + IKBKB by phosphorylation.
  MAP2K4 activates MAPK8/MAPK10/MAPK9 by phosphorylation.
  MAPK8/MAPK10/MAPK9 activates JUN.
  JUN induces expression of CXCL8 and CXCL1/101104661 [CXCL1_2_3]/114108665 [CXCL1_2_3].
  CHUK phosphorylates NFKBIA.
  NFKBIA dissociates from NFKB1/RELA.
  NFKB1/RELA induces expression of CCL5, CXCL1/101104661 [CXCL1_2_3]/114108665 [CXCL1_2_3] and CXCL8.
  IKBKB phosphorylates NFKBIA.
  MAPK13 group (MAPK13, MAPK14, MAPK12, MAPK11) induces expression of CXCL8 and CXCL1/101104661 [CXCL1_2_3]/114108665 [CXCL1_2_3].
  PTPRZ1 acts indirectly on GIT1 (phosphorylation).
  NOD1 acts indirectly on NFKB1/RELA.
  ATP6V1H group (ATP6V1H, ATP6V1A, ATP6V0D1, ATP6V0D2, ATP6V1B1, ATP6V1B2, ATP6V1C2, ATP6V1C1, ATP6V1D, ATP6V1E2, ATP6V1E1, ATP6V1F, ATP6V1G3, ATP6V1G1, ATP6V1G2, ATP6V0E1, ATP6V0E2, ATP6V0A4, TCIRG1, ATP6V0A2, ATP6V0A1, ATP6V0C, ATP6V0B, ATP6AP1, 101116777 [ATPeV1D], 101123606 [ATPeV1D]) is linked to H+ (relation type not given).

[Genes]
  PLCG1 (101103341): 1-phosphatidylinositol 4,5-bisphosphate phosphodiesterase gamma-1 isoform X1 [K01116; EC 3.1.4.11]
  ATP6V1H (101113504): V-type proton ATPase subunit H isoform X2 [K02144]
  ATP6V1A (101102025): V-type proton ATPase catalytic subunit A [K02145; EC 7.1.2.2]
  ATP6V0D1 (101108509): V-type proton ATPase subunit d 1 isoform X2 [K02146]
  ATP6V0D2 (101117677): V-type proton ATPase subunit d 2 [K02146]
  ATP6V1B1 (101107683): V-type proton ATPase subunit B, kidney isoform [K02147]
  ATP6V1B2 (494439): V-type proton ATPase subunit B, brain isoform [K02147]
  ATP6V1C2 (101103310): V-type proton ATPase subunit C 2 isoform X1 [K02148]
  ATP6V1C1 (101122445): V-type proton ATPase subunit C 1 isoform X1 [K02148]
  101116777: V-type H+-transporting ATPase subunit D [K02149]
  ATP6V1D (101121176): V-type proton ATPase subunit D isoform X1 [K02149]
  101123606: V-type H+-transporting ATPase subunit D [K02149]
  ATP6V1E2 (101110043): V-type proton ATPase subunit E 2 [K02150]
  ATP6V1E1 (494438): V-type proton ATPase subunit E 1 [K02150]
  ATP6V1F (101112724): V-type proton ATPase subunit F [K02151]
  ATP6V1G3 (101102659): V-type proton ATPase subunit G 3 [K02152]
  ATP6V1G1 (101103451): V-type proton ATPase subunit G 1 [K02152]
  ATP6V1G2 (101123332): V-type proton ATPase subunit G 2 [K02152]
  ATP6V0E1 (101108422): V-type proton ATPase subunit e 1 [K02153]
  ATP6V0E2 (101122020): V-type proton ATPase subunit e 2 [K02153]
  ATP6V0A4 (101104057): V-type proton ATPase 116 kDa subunit a 4 isoform X1 [K02154]
  TCIRG1 (101113184): V-type proton ATPase 116 kDa subunit a 3 [K02154]
  ATP6V0A2 (101121550): V-type proton ATPase 116 kDa subunit a 2 isoform X1 [K02154]
  ATP6V0A1 (101123476): V-type proton ATPase 116 kDa subunit a 1 isoform X3 [K02154]
  ATP6V0C (443003): V-type proton ATPase 16 kDa proteolipid subunit c [K02155]
  CASP3 (443031): caspase-3 isoform X1 [K02187; EC 3.4.22.56]
  NFKB1 (101108228): nuclear factor NF-kappa-B p105 subunit isoform X2 [K02580]
  ATP6V0B (101114221): V-type proton ATPase 21 kDa proteolipid subunit c'' isoform X2 [K03661]
  ATP6AP1 (101119886): V-type proton ATPase subunit S1 [K03662]
  101108811: C-X-C chemokine receptor type 2 isoform X1 [K04175]
  EGFR (780479): epidermal growth factor receptor isoform X1 [K04361; EC 2.7.10.1]
  RAC1 (100101233): ras-related C3 botulinum toxin substrate 1 [K04392]
  CDC42 (101102792): cell division control protein 42 homolog [K04393]
  114108599: cell division control protein 42 homolog [K04393]
  PAK1 (101111756): serine/threonine-protein kinase PAK 1 [K04409; EC 2.7.11.1]
  MAP2K4 (101115045): dual specificity mitogen-activated protein kinase kinase 4 isoform X3 [K04430; EC 2.7.12.2]
  MAPK8 (101116201): mitogen-activated protein kinase 8 isoform X1 [K04440; EC 2.7.11.24]
  MAPK10 (101120665): mitogen-activated protein kinase 10 isoform X2 [K04440; EC 2.7.11.24]
  MAPK9 (101120826): mitogen-activated protein kinase 9 isoform X1 [K04440; EC 2.7.11.24]
  MAPK13 (100194428): mitogen-activated protein kinase 13 [K04441; EC 2.7.11.24]
  MAPK14 (100217411): mitogen-activated protein kinase 14 [K04441; EC 2.7.11.24]
  MAPK12 (101115956): mitogen-activated protein kinase 12 isoform X1 [K04441; EC 2.7.11.24]
  MAPK11 (101116223): mitogen-activated protein kinase 11 isoform X2 [K04441; EC 2.7.11.24]
  JUN (443219): transcription factor Jun [K04448]
  MAP3K14 (101118799): mitogen-activated protein kinase kinase kinase 14 isoform X1 [K04466; EC 2.7.11.25]
  CHUK (101111143): inhibitor of nuclear factor kappa-B kinase subunit alpha isoform X1 [K04467; EC 2.7.11.10]
  NFKBIA (780520): NF-kappa-B inhibitor alpha [K04734]
  RELA (101102191): transcription factor p65 [K04735]
  CXCR2 (101110214): C-X-C chemokine receptor type 2 [K05050]
  MET (443076): hepatocyte growth factor receptor precursor [K05099; EC 2.7.10.1]
  101104661: growth-regulated protein homolog gamma isoform X1 [K05505]
  114108665: growth-regulated alpha protein [K05505]
  CXCL1 (443380): growth-regulated alpha protein precursor [K05505]
  TJP1 (443200): tight junction protein ZO-1 isoform X9 [K05701]
  SRC (101103084): proto-oncogene tyrosine-protein kinase Src isoform X1 [K05704; EC 2.7.10.2]
  CSK (101108956): tyrosine-protein kinase CSK isoform X4 [K05728; EC 2.7.10.4]
  GIT1 (101122040): ARF GTPase-activating protein GIT1 isoform X4 [K05737]
  LYN (100302103): tyrosine-protein kinase Lyn [K05854; EC 2.7.10.2]
  PLCG2 (101122126): 1-phosphatidylinositol 4,5-bisphosphate phosphodiesterase gamma-2 isoform X1 [K05859; EC 3.1.4.11]
  ADAM17 (101116815): disintegrin and metalloproteinase domain-containing protein 17 isoform X1 [K06059; EC 3.4.24.86]
  F11R (780487): junctional adhesion molecule A [K06089]
  ADAM10 (101116733): disintegrin and metalloproteinase domain-containing protein 10 [K06704; EC 3.4.24.81]
  JAM2 (101118411): junctional adhesion molecule B isoform X4 [K06735]
  JAM3 (101117375): junctional adhesion molecule C isoform X2 [K06785]
  IGSF5 (101123596): immunoglobulin superfamily member 5 isoform X1 [K06786]
  IKBKB (780484): inhibitor of nuclear factor kappa-B kinase subunit beta isoform X2 [K07209; EC 2.7.11.10]
  IKBKG (101107332): NF-kappa-B essential modulator isoform X3 [K07210]
  101107037: tyrosine-protein phosphatase non-receptor type 11-like isoform X4 [K07293; EC 3.1.3.48]
  PTPN11 (101114308): tyrosine-protein phosphatase non-receptor type 11 isoform X3 [K07293; EC 3.1.3.48]
  PTPRZ1 (101103717): receptor-type tyrosine-protein phosphatase zeta isoform X1 [K08114; EC 3.1.3.48]
  HBEGF (101118185): proheparin-binding EGF-like growth factor [K08523]
  NOD1 (101102721): nucleotide-binding oligomerization domain-containing protein 1 [K08727]
  CXCL8 (443418): interleukin-8 precursor [K10030]
  CCL5 (101115553): C-C motif chemokine 5 [K12499]
